RNA degradation - Methanococcoides orientis
KEGG pathway melo03018
Organism: Methanococcoides orientis (Prokaryotes > Archaea > Methanobacteriota > Methanococcoides)
Genes are placed on KEGG's reference pathway by orthology. The organism may not use every step.
Class: Genetic Information Processing > Folding, sorting and degradation

Genes:
  J7W08_08580: exosome complex RNA-binding protein Csl4 [K07573]
  J7W08_02000: RNA-binding protein [K03679]
  J7W08_02010: exosome complex protein Rrp42 [K12589]
  J7W08_02005: exosome complex exonuclease Rrp41 [K11600]
  eno (J7W08_09830): phosphopyruvate hydratase [K01689; EC 4.2.1.11]
  J7W08_02265: DEAD/DEAH box helicase [K11927; EC 5.6.2.7]
  J7W08_10940: DEAD/DEAH box helicase [K05592; EC 5.6.2.7]
  recQ (J7W08_01285): DNA helicase RecQ [K03654; EC 5.6.2.4]
  J7W08_00750: RNase J family beta-CASP ribonuclease [K12574; EC 3.1.-.-]
  dnaK (J7W08_07825): molecular chaperone DnaK [K04043]
